Pathway: Oxidative phosphorylation - Dickeya lacustris
KEGG pathway dlc00190
Organism: Dickeya lacustris (Prokaryotes > Bacteria > Enterobacteria > Dickeya)
Projected from a reference pathway through KEGG orthologs, so not all of it need apply to this organism.
Class: Metabolism > Energy metabolism

## Reactions
  Succinate + Quinone => Fumarate + Hydroquinone. Quinone + Succinate <=> Hydroquinone + Fumarate (R02164, EC 1.3.5.1). Catalysed by succinate dehydrogenase flavoprotein subunit: sdhA (O1Q98_18005); succinate dehydrogenase iron-sulfur subunit: O1Q98_18010; succinate dehydrogenase cytochrome b subunit: sdhC (O1Q98_17995); succinate dehydrogenase membrane anchor subunit: sdhD (O1Q98_18000); succinate dehydrogenase flavoprotein subunit: frdA (O1Q98_13935); succinate dehydrogenase iron-sulfur subunit: O1Q98_13930; succinate dehydrogenase subunit C: frdC (O1Q98_13925); succinate dehydrogenase subunit D: frdD (O1Q98_13920).
  Ubiquinone + NADH + H+ => Ubiquinol + NAD+. Ubiquinone + NADH + H+ + 4 H+ <=> Ubiquinol + NAD+ + 4 H+ (R11945, EC 7.1.1.2). Catalysed by NADH-quinone oxidoreductase subunit E: nuoE (O1Q98_05740); NADH-quinone oxidoreductase subunit F: nuoF (O1Q98_05745); NADH-quinone oxidoreductase subunit G: nuoG (O1Q98_05750); NADH-quinone oxidoreductase subunit H: nuoH (O1Q98_05755); NADH-quinone oxidoreductase subunit I: nuoI (O1Q98_05760); NADH-quinone oxidoreductase subunit J: nuoJ (O1Q98_05765); NADH-quinone oxidoreductase subunit K: nuoK (O1Q98_05770); NADH-quinone oxidoreductase subunit L: nuoL (O1Q98_05775); NADH-quinone oxidoreductase subunit N: nuoN (O1Q98_05785); NADH-quinone oxidoreductase subunit C/D: nuoC (O1Q98_05735).

## Other genes on the map
  O1Q98_05725: NADH-quinone oxidoreductase subunit
  O1Q98_05730: NADH-quinone oxidoreductase subunit
  O1Q98_04245: NAD(P)/FAD-dependent oxidoreductase [K03885; EC 1.6.5.9]
  cyoE (O1Q98_17130): heme o synthase [K02257; EC 2.5.1.141]
  O1Q98_17135: cytochrome o ubiquinol oxidase subunit IV [K02300]
  O1Q98_17140: cytochrome o ubiquinol oxidase subunit III [K02299]
  cyoB (O1Q98_17145): cytochrome o ubiquinol oxidase subunit I [K02298; EC 7.1.1.3]
  cyoA (O1Q98_17150): cytochrome o ubiquinol oxidase subunit II [K02297; EC 7.1.1.3]
  cydA (O1Q98_18035): cytochrome ubiquinol oxidase subunit I [K00425; EC 7.1.1.7]
  cydB (O1Q98_18040): cytochrome d ubiquinol oxidase subunit II [K00426; EC 7.1.1.7]
  cydX (O1Q98_18045): cytochrome bd-I oxidase subunit CydX [K00424; EC 7.1.1.7]
  atpA (O1Q98_11635): F0F1 ATP synthase subunit alpha [K02111; EC 7.1.2.2, 7.2.2.1]
  atpD (O1Q98_11645): F0F1 ATP synthase subunit beta [K02112; EC 7.1.2.2, 7.2.2.1]
  atpG (O1Q98_11640): F0F1 ATP synthase subunit gamma [K02115]
  atpH (O1Q98_11630): F0F1 ATP synthase subunit delta [K02113]
  O1Q98_11650: F0F1 ATP synthase subunit epsilon [K02114]
  atpB (O1Q98_11615): F0F1 ATP synthase subunit [K02108]
  atpF (O1Q98_11625): F0F1 ATP synthase subunit [K02109]
  atpE (O1Q98_11620): F0F1 ATP synthase subunit [K02110]

## Modules complete in this genome
  Fumarate reductase, prokaryotes (M00150)
  Cytochrome bd ubiquinol oxidase (M00153)
  Succinate dehydrogenase, prokaryotes (M00149)
  Cytochrome o ubiquinol oxidase (M00417)
  F-type ATPase, prokaryotes and chloroplasts (M00157)
